Cytoskeleton organisation > nuclear dynamics > nuclear shape determination > regulatory factor (SUN3/4/5)
Sorghum bicolor, MapMan bin assignment (PLAZA 5.0)

Identifier: 20.4.3.4
Parent bin: Cytoskeleton organisation > nuclear dynamics > nuclear shape determination

Genes assigned to this bin (2):
- LOC8061007 (uncharacterized protein SLP1)
- LOC8082200 (SUN domain-containing protein 2)
